Organism: Fragaria vesca
Source: MapMan bin assignment (PLAZA 5.0)

Genes assigned to this bin (1):
- FvH4_4g21990

MapMan bin: Protein homeostasis > protein quality control > ER Quality Control (ERQC) machinery > BiP chaperone system > nucleotide exchange factor (Sil1)
Identifier: 19.1.1.2.6
Parent bin: Protein homeostasis > protein quality control > ER Quality Control (ERQC) machinery > BiP chaperone system
